MapMan bin: Multi-process regulation > Programmed Cell Death (PCD) system > PCD suppressor (BON)
Species: Brassica oleracea
Database: MapMan bin assignment (PLAZA 5.0)
Identifier: 27.2.5
Parent bin: Multi-process regulation > Programmed Cell Death (PCD) system

Genes assigned to this bin (5):
- BolC2t12227H
- BolC3t12900H
- BolC3t18772H
- BolC8t52506H
- BolC9t59690H
